Organism: Rattus norvegicus (translated from human by orthology)

Regulation collected from pathway and interaction resources:
- Signalling regulators without a cited paper, each activates [this gene product]: Vegfa [Wang]
- A6JXQ0 induces transcription of [this gene product] [ExTRI, NTNU.Curated, TRRUST, DoRothEA confidence D; PMID 15897878, 22986745]
- Ctnnb1 induces transcription of [this gene product] [TFactS; PMID 15592430, 15642117]
- A0A0G2JSI8 regulates transcription of [this gene product] [HTRIdb; PMID 20610535]
- A0A8I6AMA1 induces transcription of [this gene product] [ExTRI, NTNU.Curated; PMID 11346880]
- Foxp3 regulates transcription of [this gene product] [HTRIdb; PMID 20554955]
- Jun (Transcription factor Jun) induces transcription of [this gene product] [ENCODE-distal, NTNU.Curated; PMID 22975311]
- Nfat5 (Nuclear factor of activated T-cells 5) induces transcription of [this gene product] [ExTRI, NTNU.Curated; PMID 15897878]
- Nfkb2 induces transcription of [this gene product] [ExTRI, NTNU.Curated; PMID 22880094]
- Relb induces transcription of [this gene product] [ExTRI, NTNU.Curated; PMID 22880094]
- Transcription factors without a cited paper, each regulates transcription of [this gene product]: Pou2f1 [HOCOMOCO, RegNetwork, TRED, DoRothEA confidence C]

Target: Enpp2
Identifier: A0A8I6ADH1